# Lipoarabinomannan (LAM) biosynthesis - Mycobacterium tuberculosis H37Rv
KEGG pathway mtv00571
Organism: Mycobacterium tuberculosis H37Rv (Prokaryotes > Bacteria > Actinomycetota > Mycobacterium)
Derived from the reference map by orthology, which does not show that the pathway is active here.
Class: Metabolism > Glycan biosynthesis and metabolism

Lipoarabinomannan (LAM), as well as structurally related lipomannan (LM) and phosphatidylinositol mannosides (PIMs), are major glycolipids found on the mycobacterial cell wall. LAM is synthesized from phosphatidylinositol (PI) and in a biochemical pathway of PI => PIMs => LM =>LAM. Structually, LAM and LM are an extension of PIMs containing an alpha1,6-linked mannan core with alpha1,2-monomannose side chains. The mannan core of LAM is in turn arabinosylated by a linear alpha1,5-linked Araf backbone, punctutated by alpha1,3-linked branching. LAM can be substituted by several capping motifs, which determine the ability of LAM to modulate the immune response through the interaction with different receptors containing C-type lectins (map04625). It has been shown that the immunomodulatory properties of LAM and related glycolipids contribute to the survival of Mycobacteriaum tuberculosis, the causative agent of tuberculosis (map05152).

[Reactions]
* beta-D-Mannosylphosphodecaprenol + Triacylated phosphatidyl-myo-inositol tetramannoside => Triacylated phosphatidyl-myo-inositol pentamannoside. beta-D-Mannosylphosphodecaprenol + Triacylated phosphatidyl-myo-inositol tetramannoside <=> Decaprenol phosphate + Triacylated phosphatidyl-myo-inositol pentamannoside (R11997, EC 2.4.1.-). Catalysed by alpha-1,2-mannosyltransferase: RVBD_1159.
* beta-D-Mannosylphosphodecaprenol + Tetraacylated phosphatidyl-myo-inositol tetramannoside => Tetraacylated phosphatidyl-myo-inositol pentamannoside. beta-D-Mannosylphosphodecaprenol + Tetraacylated phosphatidyl-myo-inositol tetramannoside <=> Decaprenol phosphate + Tetraacylated phosphatidyl-myo-inositol pentamannoside (R11998, EC 2.4.1.-). Catalysed by alpha-1,2-mannosyltransferase: RVBD_1159.
* GDP-D-mannose + 1-Phosphatidyl-D-myo-inositol => Phosphatidyl-myo-inositol monomannoside. GDP-D-mannose + 1-Phosphatidyl-D-myo-inositol <=> GDP + Phosphatidyl-myo-inositol monomannoside (R12038, EC 2.4.1.345). Catalysed by phosphatidyl-myo-inositol alpha-mannosyltransferase: RVBD_2610c.
* Phosphatidyl-myo-inositol monomannoside => Triacylated phosphatidyl-myo-inositol monomannoside. Acyl-CoA + Phosphatidyl-myo-inositol monomannoside <=> CoA + Triacylated phosphatidyl-myo-inositol monomannoside (R12039, EC 2.3.1.265). Catalysed by phosphatidylinositol dimannoside acyltransferase: RVBD_2611c.
* Triacylated phosphatidyl-myo-inositol monomannoside => Triacylated phosphatidyl-myo-inositol dimannoside. GDP-D-mannose + Triacylated phosphatidyl-myo-inositol monomannoside <=> GDP + Triacylated phosphatidyl-myo-inositol dimannoside (R12041, EC 2.4.1.346). Catalysed by phosphatidyl-myo-inositol dimannoside synthase: RVBD_2188c.
* Phosphatidyl-myo-inositol monomannoside => Phosphatidyl-myo-inositol dimannoside. GDP-D-mannose + Phosphatidyl-myo-inositol monomannoside <=> GDP + Phosphatidyl-myo-inositol dimannoside (R12040, EC 2.4.1.346). Catalysed by phosphatidyl-myo-inositol dimannoside synthase: RVBD_2188c.
* Phosphatidyl-myo-inositol dimannoside => Triacylated phosphatidyl-myo-inositol dimannoside. Acyl-CoA + Phosphatidyl-myo-inositol dimannoside <=> CoA + Triacylated phosphatidyl-myo-inositol dimannoside (R12042, EC 2.3.1.265). Catalysed by phosphatidylinositol dimannoside acyltransferase: RVBD_2611c.

[Other genes on the map]
* RVBD_0236c: arabinofuranosyltransferase AftD [K16648; EC 2.4.2.-]
* RVBD_0541c: integral membrane protein [K23176]
* RVBD_1459c: integral membrane protein [K14339; EC 2.4.1.-]
* RVBD_1635c: polyprenol phosphomannose-dependent ManLAM-capping mannosyltransferase [K14340; EC 2.4.1.-]
* RVBD_2174: alpha-1,6-mannosyltransferase MptA [K14337; EC 2.4.1.-]
* RVBD_2181: alpha-1,2-mannosyltransferase [K13671; EC 2.4.1.-]
* RVBD_2673: arabinofuranosyltransferase AftC [K16647; EC 2.4.2.47]
* RVBD_3793: integral membrane indolylacetylinositol arabinosyltransferase EmbC [K11387; EC 2.4.2.-]
* RVBD_3805c: arabinofuranosyltransferase AftB [K13687; EC 2.4.2.-]

[Compounds on the reference map, across all species]
1-Phosphatidyl-D-myo-inositol; beta-D-Mannosylphosphodecaprenol; GDP-D-mannose; Phosphatidyl-myo-inositol monomannoside; Lipomannan; Phosphatidyl-myo-inositol dimannoside; Triacylated phosphatidyl-myo-inositol trimannoside; Triacylated phosphatidyl-myo-inositol tetramannoside; Triacylated phosphatidyl-myo-inositol pentamannoside; Triacylated phosphatidyl-myo-inositol hexamannoside; Triacylated phosphatidyl-myo-inositol monomannoside; Triacylated phosphatidyl-myo-inositol dimannoside; Tetraacylated phosphatidyl-myo-inositol dimannoside; Tetraacylated phosphatidyl-myo-inositol trimannoside; Tetraacylated phosphatidyl-myo-inositol tetramannoside; Tetraacylated phosphatidyl-myo-inositol hexamannoside; Tetraacylated phosphatidyl-myo-inositol pentamannoside; Lipoarabinomannan; Mannose-capped lipoarabinomannan; Phospho-myo-inositol-capped LAM; (Araf)17 (Man)10 (acyl)2 (Ino-P)1

[Related pathways]
* Glycerophospholipid metabolism; Tuberculosis
